Reactions with no subsystem in Lactonifactor longoviformis DSM 17459
Subsystem of AGORA2 Lactonifactor longoviformis DSM 17459, a genome-scale metabolic model of Lactonifactor longoviformis DSM 17459, version 2.01. It holds 1 reaction.

1. bio1
   0.0079397 10-Formyltetrahydrofolate + 0.0079397 2-Demethylmenaquinone 8 + 0.0079397 5-Methyltetrahydrofolate + 0.0079397 acyl carrier protein + 0.0018061 Peptidoglycan polymer (n subunits) + 0.0079397 Adenosylcobalamin + 0.0018061 Anteisoheptadecanoyllipoteichoic acid (n=24), linked, unsubstituted + 0.0018061 Anteisoheptadecanoyllipoteichoic acid (n=24), linked, N-acetyl-D-glucosamine + 0.0018061 Anteisoheptadecanoyllipoteichoic acid (n=24), linked, D-alanine substituted + 0.0018061 Anteisoheptadecanoyllipoteichoic acid (n=24), linked, glucose substituted + 0.26756 L-alanine + 0.0079397 S-Adenosyl-L-methionine + 0.1934 L-arginine + 0.14833 L-asparagine + 0.14833 L-aspartate + 41.2914 ATP + 0.0079397 calcium(2+) + 0.0079397 Chloride + 0.0085871 cardiolipin (tetraoctadecanoyl, n-C18:0) + 0.0085871 cardiolipin (14-methyl-hexadecanoyl, anteiso-C17) + 0.0085871 cardiolipin (15-methyl-hexadecanoyl, iso-C17) + 0.0079397 CoA + 0.0079397 Co2+ + 0.026124 CTP + 0.0079397 Cu2+ + 0.056954 L-cysteine + 0.014405 dATP + 0.01247 dCTP + 0.01247 dGTP + DNA replication + 0.014405 dTTP + 0.0079397 FAD + 0.0079397 Fe2+ + 0.0079397 Fe3+ + 0.261 L-glutamine + 0.261 L-glutamate + 0.40933 Glycine + 0.0018061 glycerol teichoic acid (n=45), linked, unsubstituted + 0.0018061 glycerol teichoic acid (n=45), linked, D-ala substituted + 0.0018061 glycerol teichoic acid (n=45), linked, glucose substituted + 0.0079397 Reduced glutathione + 0.042403 GTP + 41.257 H+ + 0.081948 L-histidine + 0.0018061 Isoheptadecanoyllipoteichoic acid (n=24), linked, unsubstituted + 0.0018061 Isoheptadecanoyllipoteichoic acid (n=24), linked, N-acetyl-D-glucosamine + 0.0018061 Isoheptadecanoyllipoteichoic acid (n=24), linked, D-alanine substituted + 0.0018061 Isoheptadecanoyllipoteichoic acid (n=24), linked, glucose substituted + 0.27043 L-isoleucine + 0.0079397 potassium + 0.34746 L-leucine + 0.3237 L-lysine + 0.1135 L-methionine + 0.0079397 magnesium + 0.0079397 Mn2+ + 0.0079397 Menaquinone 8 + 0.0079397 NAD+ + 0.0079397 NADP+ + 0.0085871 phosphatidylethanolamine (dioctadecanoyl, n-C18:0) + 0.0085871 Phosphatidylethanolamine (14-methyl-hexadecanoyl, anteiso-C17) + 0.0085871 Phosphatidylethanolamine (15-methyl-hexadecanoyl, iso-C17) + 0.0085871 Phosphatidylglycerol (dioctadecanoyl, n-C18:0) + 0.0085871 Phosphatidylglycerol (14-methyl-hexadecanoyl, anteiso-C17) + 0.0085871 Phosphatidylglycerol (15-methyl-hexadecanoyl, iso-C17) + 0.17619 L-phenylalanine + 0.0079397 Protoheme + 0.16103 L-proline + Protein biosynthesis + 0.0079397 Putrescine + 0.0079397 Pyridoxal 5-phosphate + 0.0079397 Ubiquinone-8 + 0.0079397 Riboflavin + RNA transcription + 0.21675 L-serine + 0.0079397 Siroheme + 0.0079397 sulfate + 0.0079397 Spermidine + 0.0018061 Stearoyllipoteichoic acid (n=24), linked, unsubstituted + 0.0018061 Stearoyllipoteichoic acid (n=24), linked, N-acetyl-D-glucosamine + 0.0018061 Stearoyllipoteichoic acid (n=24), linked, D-alanine substituted + 0.0018061 Stearoyllipoteichoic acid (n=24), linked, glucose substituted + 0.0018061 minor teichoic acid (acetylgalactosamine glucose phosphate, n=30) + 0.0079397 5,6,7,8-Tetrahydrofolate + 0.0079397 Thiamine diphosphate + 0.18684 L-threonine + 0.054496 L-tryptophan + 0.11104 L-tyrosine + 0.0018061 Undecaprenyl diphosphate + 0.028225 UTP + 0.30772 L-valine + 0.0079397 Zinc -> 0.0072242 Peptidoglycan polymer (n-1 subunits) + 41.257 ADP + 0.0079397 apoprotein + Produced biomass + 0.0079397 Cobinamide + 0.0079397 5,6-Dimethylbenzimidazole + 45.354 H2O + 41.2491 phosphate + 0.1849 Diphosphate  (cytoplasm)